Pathway: Ubiquinone and other terpenoid-quinone biosynthesis - Mycobacteroides stephanolepidis
KEGG pathway mste00130
Organism: Mycobacteroides stephanolepidis (Prokaryotes > Bacteria > Actinomycetota > Mycobacteroides)
The steps and any description are KEGG's general ones. This genome's genes are matched to them by orthology.
Class: Metabolism > Metabolism of cofactors and vitamins

[Menaquinone biosynthesis, chorismate (+ polyprenyl-PP) => menaquinol (module M00116, partly present)]
(1) Chorismate <=> Isochorismate (R01717, EC 5.4.4.2). Catalysed by isochorismate synthase: MSTE_03691.
(2) Isochorismate => 2-Succinyl-5-enolpyruvyl-6-hydroxy-3-cyclohexene-1-carboxylate. Isochorismate + 2-Oxoglutarate <=> 2-Succinyl-5-enolpyruvyl-6-hydroxy-3-cyclohexene-1-carboxylate + CO2 (R08165, EC 2.2.1.9). Catalysed by 2-succinyl-5-enolpyruvyl-6-hydroxy-3-cyclohexene-1-carboxylate synthase: menD (MSTE_04105).
(3) 2-Succinyl-5-enolpyruvyl-6-hydroxy-3-cyclohexene-1-carboxylate => (1R,6R)-6-Hydroxy-2-succinylcyclohexa-2,4-diene-1-carboxylate. Reaction R08166. No gene is listed for this step.
(4) (1R,6R)-6-Hydroxy-2-succinylcyclohexa-2,4-diene-1-carboxylate => 2-Succinylbenzoate. 2-Succinylbenzoate + H2O <=> (1R,6R)-6-Hydroxy-2-succinylcyclohexa-2,4-diene-1-carboxylate (R04031, EC 4.2.1.113). Catalysed by o-succinylbenzoate synthase: menC (MSTE_04107).
(5) 2-Succinylbenzoate => 2-Succinylbenzoyl-CoA. ATP + 2-Succinylbenzoate + CoA <=> AMP + Diphosphate + 2-Succinylbenzoyl-CoA (R04030, EC 6.2.1.26). Catalysed by o-succinylbenzoate---CoA ligase: MSTE_04124.
(6) 2-Succinylbenzoyl-CoA <=> 1,4-Dihydroxy-2-naphthoyl-CoA. 2-Succinylbenzoyl-CoA <=> 1,4-Dihydroxy-2-naphthoyl-CoA + H2O (R07263, EC 4.1.3.36). Catalysed by naphthoate synthase: menB (MSTE_04115).
(7) 1,4-Dihydroxy-2-naphthoyl-CoA => 1,4-Dihydroxy-2-naphthoate. 1,4-Dihydroxy-2-naphthoyl-CoA + H2O <=> 1,4-Dihydroxy-2-naphthoate + CoA (R07262, EC 3.1.2.28). Catalysed by 1,4-dihydroxy-2-naphthoyl-CoA hydrolase: MSTE_02352.
(8) 1,4-Dihydroxy-2-naphthoate + all-trans-Polyprenyl diphosphate => Demethylmenaquinol. all-trans-Polyprenyl diphosphate + 1,4-Dihydroxy-2-naphthoate <=> Demethylmenaquinol + Diphosphate + CO2 (R10757, EC 2.5.1.74). Catalysed by 1,4-dihydroxy-2-naphthoate polyprenyltransferase: menA (MSTE_04130).
(9) Demethylmenaquinol => Menaquinol. Demethylmenaquinol + S-Adenosyl-L-methionine <=> Menaquinol + S-Adenosyl-L-homocysteine (R09736, EC 2.1.1.163). Catalysed by demethylmenaquinone methyltransferase / 2-methoxy-6-polyprenyl-1,4-benzoquinol methylase: menG (MSTE_04102).

[Further reactions]
* 2-Methoxy-6-all-trans-polyprenyl-1,4-benzoquinol => 5-Methoxy-2-methyl-3-(all-trans-polyprenyl)benzene-1,4-diol. S-Adenosyl-L-methionine + 2-Methoxy-6-all-trans-polyprenyl-1,4-benzoquinol <=> S-Adenosyl-L-homocysteine + 5-Methoxy-2-methyl-3-(all-trans-polyprenyl)benzene-1,4-diol (R09737, EC 2.1.1.201). Catalysed by demethylmenaquinone methyltransferase / 2-methoxy-6-polyprenyl-1,4-benzoquinol methylase: menG.
* 4-Hydroxy-3-polyprenylbenzoate => 2-Polyprenylphenol. 2-Polyprenylphenol + CO2 <=> 4-Hydroxy-3-polyprenylbenzoate (R04985, EC 4.1.1.98). Catalysed by flavin prenyltransferase: MSTE_03757.
* 2-Polyprenyl-6-methoxy-1,4-benzoquinone + S-Adenosyl-L-methionine <=> 2-Polyprenyl-3-methyl-6-methoxy-1,4-benzoquinone + S-Adenosyl-L-homocysteine (R08774). Catalysed by demethylmenaquinone methyltransferase / 2-methoxy-6-polyprenyl-1,4-benzoquinol methylase: menG.
